Protoheme biosynthesis in Acinetobacter gyllenbergii CIP 110306 = MTCC 11365

Class: Porphyrin-containing compound metabolism. Proteins placed by automatic annotation (unreviewed entries).

Sub-pathway: protoheme from protoporphyrin-IX
Step 1 of 1: protoporphyrin ferrochelatase (EC 4.98.1.1); coproporphyrin ferrochelatase (EC 4.99.1.9). Genes: hemH (F957_03012, A0A829HEK2)
  heme b + 2 H(+) = protoporphyrin IX + Fe(2+) [RHEA:22584]
  Fe-coproporphyrin III + 2 H(+) = coproporphyrin III + Fe(2+) [RHEA:49572]
